Fatty acid synthesis in Brachyspira aalborgi PC390II
Subsystem of AGORA2 Brachyspira aalborgi PC390II, a genome-scale metabolic model of Brachyspira aalborgi PC390II, version 2.01. It holds 98 reactions and 9 genes.

1. 3-hydroxyacyl-CoA ((R)-3-hydroxybutanoyl-CoA), EC 4.2.1.55
   (R)-3-hydroxybutanoyl-CoA(4-) <=> crotonoyl-CoA(4-) + H2O  (cytosol)
   Genes: Brachyspira_aalborgi_PC390II__.RAST.CDS.1637
   MetaNetX MNXR154

2. Fatty-Acid- Coenzyme A Ligase (Tetradecanoate), EC 6.2.1.3
   ATP + CoA + tetradecanoate (n-C14:0) => AMP + Diphosphate + Tetradecanoyl-CoA (n-C14:0CoA)  (cytosol)
   Genes: Brachyspira_aalborgi_PC390II__.RAST.CDS.1492 or Brachyspira_aalborgi_PC390II__.RAST.CDS.365

3. C160 Fatty Acid Activation, EC 6.2.1.3
   ATP + CoA + Hexadecanoate (n-C16:0) => AMP + Palmitoyl-CoA (n-C16:0CoA) + Diphosphate  (cytosol)
   Genes: Brachyspira_aalborgi_PC390II__.RAST.CDS.1492 or Brachyspira_aalborgi_PC390II__.RAST.CDS.365

4. Fatty-Acid- Coenzyme A Ligase (Hexadecenoate)
   ATP + CoA + Hexadecenoate (n-C16:1) <=> AMP + Hexadecenoyl-CoA (n-C16:1CoA) + Diphosphate  (cytosol)
   Genes: Brachyspira_aalborgi_PC390II__.RAST.CDS.365 or Brachyspira_aalborgi_PC390II__.RAST.CDS.1492
   MetaNetX MNXR99156

5. C180 Fatty Acid Activation, EC 6.2.1.3
   ATP + CoA + octadecanoate (n-C18:0) => AMP + Diphosphate + Stearoyl-CoA (n-C18:0CoA)  (cytosol)
   Genes: Brachyspira_aalborgi_PC390II__.RAST.CDS.365 or Brachyspira_aalborgi_PC390II__.RAST.CDS.1492

6. C181 Fatty Acid Activation, EC 6.2.1.3
   ATP + CoA + octadecenoate (n-C18:1) => AMP + Octadecenoyl-CoA (n-C18:1CoA) + Diphosphate  (cytosol)
   Genes: Brachyspira_aalborgi_PC390II__.RAST.CDS.365 or Brachyspira_aalborgi_PC390II__.RAST.CDS.1492

7. fatty-acid--CoA ligase (ANTEISO15), EC 6.2.1.3
   ATP + CoA + Fatty acid (Anteiso-C15:0) <=> fa4coa,Anteiso-C15:0 CoA Anteisopentadecanoyl-CoA + AMP + Diphosphate  (cytosol)
   Genes: Brachyspira_aalborgi_PC390II__.RAST.CDS.365 or Brachyspira_aalborgi_PC390II__.RAST.CDS.1492
   MetaNetX MNXR27602

8. fatty-acid--CoA ligase (ANTEISO17), EC 6.2.1.3
   ATP + CoA + Fatty acid (Anteiso-C17:0) <=> fa12coa,Anteiso-C17:0 CoA Anteisoheptadecanoyl-CoA + AMP + Diphosphate  (cytosol)
   Genes: Brachyspira_aalborgi_PC390II__.RAST.CDS.365 or Brachyspira_aalborgi_PC390II__.RAST.CDS.1492
   MetaNetX MNXR27605

9. fatty-acid--CoA ligase (ISO14), EC 6.2.1.3
   ATP + CoA + Fatty acid (Iso-C14:0) <=> AMP + fa1coa,Iso-C14:0 CoA Isotetradecanoyl-CoA + Diphosphate  (cytosol)
   Genes: Brachyspira_aalborgi_PC390II__.RAST.CDS.1492 or Brachyspira_aalborgi_PC390II__.RAST.CDS.365
   MetaNetX MNXR27601

10. fatty-acid--CoA ligase (ISO15), EC 6.2.1.3
   ATP + CoA + Fatty acid (Iso-C15:0) <=> AMP + fa3coa,Iso-C15:0 CoA Isopentadecanoyl-CoA + Diphosphate  (cytosol)
   Genes: Brachyspira_aalborgi_PC390II__.RAST.CDS.365 or Brachyspira_aalborgi_PC390II__.RAST.CDS.1492
   MetaNetX MNXR27603

11. fatty-acid--CoA ligase (ISO16), EC 6.2.1.3
   ATP + CoA + Fatty acid (iso-C16:0) <=> AMP + fa6coa,Iso-C16:0 CoA Isohexadecanoyl-CoA + Diphosphate  (cytosol)
   Genes: Brachyspira_aalborgi_PC390II__.RAST.CDS.365 or Brachyspira_aalborgi_PC390II__.RAST.CDS.1492
   MetaNetX MNXR27604

12. fatty-acid--CoA ligase (ISO17), EC 6.2.1.3
   ATP + CoA + Fatty acid (Iso-C17:0) <=> AMP + fa11coa, Iso-C17:0 CoA Isoheptadecanoyl-CoA + Diphosphate  (cytosol)
   Genes: Brachyspira_aalborgi_PC390II__.RAST.CDS.365 or Brachyspira_aalborgi_PC390II__.RAST.CDS.1492
   MetaNetX MNXR27606

13. 3-hydroxyacyl-CoA dehydrogenase (acetoacetyl-CoA), EC 1.1.1.35
   Acetoacetyl-CoA + H+ + NADH <=> (S)-3-hydroxybutanoyl-CoA(4-) + NAD+  (cytosol)
   Genes: unknown gene and Brachyspira_aalborgi_PC390II__.RAST.CDS.1638
   MetaNetX MNXR2899

14. 3-hydroxyacyl-CoA dehydrogenase (3-oxohexanoyl-CoA), EC 1.1.1.35
   3-Oxohexanoyl-CoA + H+ + NADH <=> (S)-3-Hydroxyhexanoyl-CoA + NAD+  (cytosol)
   Genes: unknown gene and Brachyspira_aalborgi_PC390II__.RAST.CDS.1638
   MetaNetX MNXR2901

15. 3-hydroxyacyl-CoA dehydrogenase (3-oxooctanoyl-CoA), EC 1.1.1.35
   3-Oxooctanoyl-CoA + H+ + NADH <=> (S)-3-Hydroxyoctanoyl-CoA + NAD+  (cytosol)
   Genes: Brachyspira_aalborgi_PC390II__.RAST.CDS.1638 and unknown gene
   MetaNetX MNXR2902

16. 3-hydroxyacyl-CoA dehydrogenase (3-oxodecanoyl-CoA), EC 1.1.1.35
   3-Oxodecanoyl-CoA + H+ + NADH <=> (S)-3-Hydroxydecanoyl-CoA + NAD+  (cytosol)
   Genes: Brachyspira_aalborgi_PC390II__.RAST.CDS.1638 and unknown gene
   MetaNetX MNXR2903

17. 3-hydroxyacyl-CoA dehydrogenase (3-oxododecanoyl-CoA), EC 1.1.1.35
   3-Oxododecanoyl-CoA + H+ + NADH <=> (S)-3-Hydroxydodecanoyl-CoA + NAD+  (cytosol)
   Genes: Brachyspira_aalborgi_PC390II__.RAST.CDS.1638 and unknown gene
   MetaNetX MNXR2904

18. 3-hydroxyacyl-CoA dehydrogenase (3-oxotetradecanoyl-CoA), EC 1.1.1.35
   3-Oxotetradecanoyl-CoA + H+ + NADH <=> (S)-3-Hydroxytetradecanoyl-CoA + NAD+  (cytosol)
   Genes: Brachyspira_aalborgi_PC390II__.RAST.CDS.1638 and unknown gene
   MetaNetX MNXR2905

19. 3-hydroxyacyl-CoA dehydrogenase (3-oxohexadecanoyl-CoA), EC 1.1.1.35
   3-oxopalmitoyl-CoA(4-) + H+ + NADH <=> (S)-3-Hydroxyhexadecanoyl-CoA + NAD+  (cytosol)
   Genes: Brachyspira_aalborgi_PC390II__.RAST.CDS.1638 and unknown gene
   MetaNetX MNXR2906

20. 3-hydroxyacyl-CoA dehydrogenase (2-Methylacetoacetyl-CoA), EC 1.1.1.35
   (2S,3S)-3-hydroxy-2-methylbutanoyl-CoA(4-) + NAD+ <=> 2-methylacetoacetyl-CoA(4-) + H+ + NADH  (cytosol)
   Genes: Brachyspira_aalborgi_PC390II__.RAST.CDS.1638 and unknown gene
   MetaNetX MNXR2909

21. 3-hydroxyadipyl-CoA dehydrogenase (NADH), EC 1.1.1.35
   (3S)-3-Hydroxyadipyl-CoA + NAD+ => H+ + NADH + 3-Oxoadipyl-CoA  (cytosol)
   Genes: unknown gene and Brachyspira_aalborgi_PC390II__.RAST.CDS.1638
   MetaNetX MNXR60328

22. 10-methyl-3-hydroxy-dodecanoyl-ACP hydro-lyase, EC 4.2.1.59
   10-methyl-3-hydroxy-dodecanoyl-ACP => 10-methyl-trans-dodec-2-enoyl-ACP + H2O  (cytosol)
   MetaNetX MNXR27647

23. 10mtddec2eACP[c][e]:nad[c]P+ oxidoreductase (A-specific), EC 1.3.1.10
   10-methyl-trans-dodec-2-enoyl-ACP + H+ + NADPH => 10-methyl-dodecanoyl-ACP + NADP+  (cytosol)
   MetaNetX MNXR27648

24. 10-methyl-dodecanoyl-ACPmalonyl-[acyl-carrier-protein] C-acyltransferase (decarboxylating), EC 2.3.1.41
   10-methyl-dodecanoyl-ACP + H+ + Malonyl-[acyl-carrier protein] => 12-methyl-3-oxo-tetra-decanoyl-ACP + acyl carrier protein + CO2  (cytosol)
   Genes: (Brachyspira_aalborgi_PC390II__.RAST.CDS.1296 or Brachyspira_aalborgi_PC390II__.RAST.CDS.1627 or Brachyspira_aalborgi_PC390II__.RAST.CDS.1196) and Brachyspira_aalborgi_PC390II__.RAST.CDS.1705
   MetaNetX MNXR47558

25. 12-methyl-3-oxo-tetra-decanoyl-ACPNADP+ oxidoreductase, EC 1.1.1.100
   12-methyl-3-oxo-tetra-decanoyl-ACP + H+ + NADPH <=> 12-methyl-3-hydroxy-tetra-decanoyl-ACP + NADP+  (cytosol)
   Genes: Brachyspira_aalborgi_PC390II__.RAST.CDS.1703
   MetaNetX MNXR27650

26. 12-methyl-3-hydroxy-tetra-decanoyl-ACP hydro-lyase, EC 4.2.1.59
   12-methyl-3-hydroxy-tetra-decanoyl-ACP => 12-methyl-trans-tetra-dec-2-enoyl-ACP + H2O  (cytosol)
   MetaNetX MNXR27651

27. 12-methyl-trans-tetra-dec-2-enoyl-ACPNAD+ oxidoreductase (A-specific), EC 1.3.1.9
   12-methyl-trans-tetra-dec-2-enoyl-ACP + H+ + NADH => 12-methyl-tetra-decanoyl-ACP + NAD+  (cytosol)
   MetaNetX MNXR27711

28. 12-methyl-tetra-decanoyl-ACPmalonyl-[acyl-carrier-protein] C-acyltransferase (decarboxylating), EC 2.3.1.41
   12-methyl-tetra-decanoyl-ACP + H+ + Malonyl-[acyl-carrier protein] => 14-methyl-3-oxo-hexa-decanoyl-ACP + acyl carrier protein + CO2  (cytosol)
   Genes: (Brachyspira_aalborgi_PC390II__.RAST.CDS.1296 or Brachyspira_aalborgi_PC390II__.RAST.CDS.1196 or Brachyspira_aalborgi_PC390II__.RAST.CDS.1627) and Brachyspira_aalborgi_PC390II__.RAST.CDS.1705
   MetaNetX MNXR47559

29. 14-methyl-3-oxo-hexa-decanoyl-ACPNADP+ oxidoreductase, EC 1.1.1.100
   14-methyl-3-oxo-hexa-decanoyl-ACP + H+ + NADPH <=> 14-methyl-3-hydroxy-hexa-decanoyl-ACP + NADP+  (cytosol)
   Genes: Brachyspira_aalborgi_PC390II__.RAST.CDS.1703
   MetaNetX MNXR27654

30. 14-methyl-3-hydroxy-hexa-decanoyl-ACP hydro-lyase, EC 4.2.1.59
   14-methyl-3-hydroxy-hexa-decanoyl-ACP => 14-methyl-trans-hexa-dec-2-enoyl-ACP + H2O  (cytosol)
   MetaNetX MNXR27655

31. 14mtpalm2eACP[c][e]:nad[c]P+ oxidoreductase (A-specific), EC 1.3.1.10
   14-methyl-trans-hexa-dec-2-enoyl-ACP + H+ + NADPH => 14-methyl-hexa-decanoyl-ACP + NADP+  (cytosol)
   MetaNetX MNXR27656

32. Fatty-acyl-ACP synthase (n-C14:0ACP), reversed
   acyl carrier protein + CO2 + H2O + Myristoyl-ACP (n-C14:0ACP) + 2 NADP+ => Dodecanoyl-ACP (n-C12:0ACP) + 3 H+ + Malonyl-[acyl-carrier protein] + 2 NADPH  (cytosol)
   MetaNetX MNXR55397

33. 3-oxoacyl-[acyl-carrier-protein] synthase (n-C14:0), EC 2.3.1.41
   Dodecanoyl-ACP (n-C12:0ACP) + H+ + Malonyl-[acyl-carrier protein] => 3-Oxotetradecanoyl-[acyl-carrier protein] + acyl carrier protein + CO2  (cytosol)
   Genes: Brachyspira_aalborgi_PC390II__.RAST.CDS.1705 and (Brachyspira_aalborgi_PC390II__.RAST.CDS.1196 or Brachyspira_aalborgi_PC390II__.RAST.CDS.1627 or Brachyspira_aalborgi_PC390II__.RAST.CDS.1296)
   MetaNetX MNXR81382

34. 3-oxoacyl-[acyl-carrier-protein] reductase (n-C14:0), EC 1.1.1.100
   3-Oxotetradecanoyl-[acyl-carrier protein] + H+ + NADPH <=> (R)-3-Hydroxytetradecanoyl-[acyl-carrier protein] + NADP+  (cytosol)
   Genes: Brachyspira_aalborgi_PC390II__.RAST.CDS.1703
   MetaNetX MNXR68185

35. 3-oxoacyl-[acyl-carrier-protein] synthase (n-C10:0), EC 2.3.1.41
   H+ + Malonyl-[acyl-carrier protein] + Octanoyl-ACP (n-C8:0ACP) => 3-Oxodecanoyl-[acyl-carrier protein] + acyl carrier protein + CO2  (cytosol)
   Genes: Brachyspira_aalborgi_PC390II__.RAST.CDS.1705 and (Brachyspira_aalborgi_PC390II__.RAST.CDS.1627 or Brachyspira_aalborgi_PC390II__.RAST.CDS.1196 or Brachyspira_aalborgi_PC390II__.RAST.CDS.1296)
   MetaNetX MNXR81380

36. 3-oxoacyl-[acyl-carrier-protein] reductase (n-C10:0), EC 1.1.1.100
   3-Oxodecanoyl-[acyl-carrier protein] + H+ + NADPH <=> (R)-3-Hydroxydecanoyl-[acyl-carrier protein] + NADP+  (cytosol)
   Genes: Brachyspira_aalborgi_PC390II__.RAST.CDS.1703
   MetaNetX MNXR68183

37. 10-methyl-undecanoyl-ACPmalonyl-[acyl-carrier-protein] C-acyltransferase (decarboxylating), EC 2.3.1.41
   10-methyl-undecanoyl-ACP + H+ + Malonyl-[acyl-carrier protein] => 12-methyl-3-oxo-tridecanoyl-ACP + acyl carrier protein + CO2  (cytosol)
   Genes: Brachyspira_aalborgi_PC390II__.RAST.CDS.1705 and (Brachyspira_aalborgi_PC390II__.RAST.CDS.1296 or Brachyspira_aalborgi_PC390II__.RAST.CDS.1196 or Brachyspira_aalborgi_PC390II__.RAST.CDS.1627)
   MetaNetX MNXR47572

38. 12-methyl-3-oxo-tridecanoyl-ACPNADP+ oxidoreductase, EC 1.1.1.100
   12-methyl-3-oxo-tridecanoyl-ACP + H+ + NADPH <=> 12-methyl-3-hydroxy-tridecanoyl-ACP + NADP+  (cytosol)
   Genes: Brachyspira_aalborgi_PC390II__.RAST.CDS.1703
   MetaNetX MNXR27700

39. 11-methyl-dodecanoyl-ACPmalonyl-[acyl-carrier-protein] C-acyltransferase (decarboxylating), EC 2.3.1.41
   11-methyl-dodecanoyl-ACP + H+ + Malonyl-[acyl-carrier protein] => 13-methyl-3-oxo-tetra-decanoyl-ACP + acyl carrier protein + CO2  (cytosol)
   Genes: Brachyspira_aalborgi_PC390II__.RAST.CDS.1705 and (Brachyspira_aalborgi_PC390II__.RAST.CDS.1296 or Brachyspira_aalborgi_PC390II__.RAST.CDS.1627 or Brachyspira_aalborgi_PC390II__.RAST.CDS.1196)
   MetaNetX MNXR47565

40. 13-methyl-3-oxo-tetra-decanoyl-ACPNADP+ oxidoreductase, EC 1.1.1.100
   13-methyl-3-oxo-tetra-decanoyl-ACP + H+ + NADPH <=> 13-methyl-3-hydroxy-tetra-decanoyl-ACP + NADP+  (cytosol)
   Genes: Brachyspira_aalborgi_PC390II__.RAST.CDS.1703
   MetaNetX MNXR27675

41. 13-methyl-3-hydroxy-tetra-decanoyl-ACP hydro-lyase, EC 4.2.1.59
   13-methyl-3-hydroxy-tetra-decanoyl-ACP => 13-methyl-trans-tetra-dec-2-enoyl-ACP + H2O  (cytosol)
   MetaNetX MNXR27676

42. 13-methyl-trans-tetra-dec-2-enoyl-ACPNAD+ oxidoreductase (A-specific), EC 1.3.1.9
   13-methyl-trans-tetra-dec-2-enoyl-ACP + H+ + NADH => 13-methyl-tetra-decanoyl-ACP + NAD+  (cytosol)
   MetaNetX MNXR27717

43. 13-methyl-tetra-decanoyl-ACPmalonyl-[acyl-carrier-protein] C-acyltransferase (decarboxylating), EC 2.3.1.41
   13-methyl-tetra-decanoyl-ACP + H+ + Malonyl-[acyl-carrier protein] => 15-methyl-3-oxo-hexa-decanoyl-ACP + acyl carrier protein + CO2  (cytosol)
   Genes: Brachyspira_aalborgi_PC390II__.RAST.CDS.1705 and (Brachyspira_aalborgi_PC390II__.RAST.CDS.1196 or Brachyspira_aalborgi_PC390II__.RAST.CDS.1627 or Brachyspira_aalborgi_PC390II__.RAST.CDS.1296)
   MetaNetX MNXR47566

44. 15-methyl-3-oxo-hexa-decanoyl-ACPNADP+ oxidoreductase, EC 1.1.1.100
   15-methyl-3-oxo-hexa-decanoyl-ACP + H+ + NADPH <=> 15-methyl-3-hydroxy-hexa-decanoyl-ACP + NADP+  (cytosol)
   Genes: Brachyspira_aalborgi_PC390II__.RAST.CDS.1703
   MetaNetX MNXR27679

45. 15-methyl-3-hydroxy-hexa-decanoyl-ACP hydro-lyase, EC 4.2.1.59
   15-methyl-3-hydroxy-hexa-decanoyl-ACP => 15-methyl-trans-hexa-dec-2-enoyl-ACP + H2O  (cytosol)
   MetaNetX MNXR27680

46. 15mtpalm2eACP[c][e]:nad[c]P+ oxidoreductase (A-specific), EC 1.3.1.10
   15-methyl-trans-hexa-dec-2-enoyl-ACP + H+ + NADPH => 15-methyl-hexa-decanoyl-ACP + NADP+  (cytosol)
   MetaNetX MNXR27681

47. 3-oxoacyl-[acyl-carrier-protein] synthase (n-C12:0), EC 2.3.1.41
   Decanoyl-ACP (n-C10:0ACP) + H+ + Malonyl-[acyl-carrier protein] => 3-Oxododecanoyl-[acyl-carrier protein] + acyl carrier protein + CO2  (cytosol)
   Genes: (Brachyspira_aalborgi_PC390II__.RAST.CDS.1296 or Brachyspira_aalborgi_PC390II__.RAST.CDS.1627 or Brachyspira_aalborgi_PC390II__.RAST.CDS.1196) and Brachyspira_aalborgi_PC390II__.RAST.CDS.1705
   MetaNetX MNXR81381

48. 3-oxoacyl-[acyl-carrier-protein] reductase (n-C12:0), EC 1.1.1.100
   3-Oxododecanoyl-[acyl-carrier protein] + H+ + NADPH <=> (R)-3-Hydroxydodecanoyl-[acyl-carrier protein] + NADP+  (cytosol)
   Genes: Brachyspira_aalborgi_PC390II__.RAST.CDS.1703
   MetaNetX MNXR68184

49. 12-methyl-tridecanoyl-ACPmalonyl-[acyl-carrier-protein] C-acyltransferase (decarboxylating), EC 2.3.1.41
   12-methyl-tridecanoyl-ACP + H+ + Malonyl-[acyl-carrier protein] => 14-methyl-3-oxo-pentadecanoyl-ACP + acyl carrier protein + CO2  (cytosol)
   Genes: (Brachyspira_aalborgi_PC390II__.RAST.CDS.1296 or Brachyspira_aalborgi_PC390II__.RAST.CDS.1196 or Brachyspira_aalborgi_PC390II__.RAST.CDS.1627) and Brachyspira_aalborgi_PC390II__.RAST.CDS.1705
   MetaNetX MNXR47573

50. 14-methyl-3-oxo-pentadecanoyl-ACPNADP+ oxidoreductase, EC 1.1.1.100
   14-methyl-3-oxo-pentadecanoyl-ACP + H+ + NADPH <=> 14-methyl-3-hydroxy-pentadecanoyl-ACP + NADP+  (cytosol)
   Genes: Brachyspira_aalborgi_PC390II__.RAST.CDS.1703
   MetaNetX MNXR27704

51. 3-oxoacyl-[acyl-carrier-protein] synthase (n-C16:0), EC 2.3.1.41
   H+ + Malonyl-[acyl-carrier protein] + Myristoyl-ACP (n-C14:0ACP) => 3-Oxohexadecanoyl-[acyl-carrier protein] + acyl carrier protein + CO2  (cytosol)
   Genes: Brachyspira_aalborgi_PC390II__.RAST.CDS.1705 and (Brachyspira_aalborgi_PC390II__.RAST.CDS.1196 or Brachyspira_aalborgi_PC390II__.RAST.CDS.1627 or Brachyspira_aalborgi_PC390II__.RAST.CDS.1296)
   MetaNetX MNXR81383

52. 3-oxoacyl-[acyl-carrier-protein] reductase (n-C16:0), EC 1.1.1.100
   3-Oxohexadecanoyl-[acyl-carrier protein] + H+ + NADPH <=> R-3-hydroxypalmitoyl-[acyl-carrier protein] + NADP+  (cytosol)
   Genes: Brachyspira_aalborgi_PC390II__.RAST.CDS.1703
   MetaNetX MNXR68186

53. 3-oxoacyl-[acyl-carrier-protein] synthase (n-C18:0), EC 2.3.1.41
   H+ + Malonyl-[acyl-carrier protein] + Palmitoyl-ACP (n-C16:0ACP) => 3-Oxooctadecanoyl-[acyl-carrier protein] + acyl carrier protein + CO2  (cytosol)
   Genes: (Brachyspira_aalborgi_PC390II__.RAST.CDS.1296 or Brachyspira_aalborgi_PC390II__.RAST.CDS.1196 or Brachyspira_aalborgi_PC390II__.RAST.CDS.1627) and Brachyspira_aalborgi_PC390II__.RAST.CDS.1705
   MetaNetX MNXR79893

54. 3-oxoacyl-[acyl-carrier-protein] reductase (n-C18:0), EC 1.1.1.100
   3-Oxooctadecanoyl-[acyl-carrier protein] + H+ + NADPH <=> (R)-3-Hydroxyoctadecanoyl-[acyl-carrier protein] + NADP+  (cytosol)
   Genes: Brachyspira_aalborgi_PC390II__.RAST.CDS.1703
   MetaNetX MNXR27735

55. 2-methylpropionyl-ACPmalonyl-[acyl-carrier-protein] C-acyltransferase (decarboxylating), EC 2.3.1.41
   2-methylpropionyl-ACP,isobutyryl-ACP + H+ + Malonyl-[acyl-carrier protein] => 4-methyl-3-oxo-pentanoyl-ACP + acyl carrier protein + CO2  (cytosol)
   Genes: (Brachyspira_aalborgi_PC390II__.RAST.CDS.1627 or Brachyspira_aalborgi_PC390II__.RAST.CDS.1196 or Brachyspira_aalborgi_PC390II__.RAST.CDS.1296) and Brachyspira_aalborgi_PC390II__.RAST.CDS.1705
   MetaNetX MNXR47568

56. 4-methyl-3-oxo-pentanoyl-ACPNADP+ oxidoreductase, EC 1.1.1.100
   4-methyl-3-oxo-pentanoyl-ACP + H+ + NADPH <=> 4-methyl-3-hydroxy-pentanoyl-ACP + NADP+  (cytosol)
   Genes: Brachyspira_aalborgi_PC390II__.RAST.CDS.1703
   MetaNetX MNXR27684

57. 3-methylbutanoyl-ACPmalonyl-[acyl-carrier-protein] C-acyltransferase (decarboxylating), EC 2.3.1.41
   3-methylbutanoyl-ACP,isovaleryl-ACP + H+ + Malonyl-[acyl-carrier protein] => 5-methyl-3-oxo-hexanoyl-ACP + acyl carrier protein + CO2  (cytosol)
   Genes: (Brachyspira_aalborgi_PC390II__.RAST.CDS.1296 or Brachyspira_aalborgi_PC390II__.RAST.CDS.1627 or Brachyspira_aalborgi_PC390II__.RAST.CDS.1196) and Brachyspira_aalborgi_PC390II__.RAST.CDS.1705
   MetaNetX MNXR47561

58. 5-methyl-3-oxo-hexanoyl-ACPNADP+ oxidoreductase, EC 1.1.1.100
   5-methyl-3-oxo-hexanoyl-ACP + H+ + NADPH <=> 5-methyl-3-hydroxy-hexanoyl-ACP + NADP+  (cytosol)
   Genes: Brachyspira_aalborgi_PC390II__.RAST.CDS.1703
   MetaNetX MNXR27659

59. 5-methyl-3-hydroxy-hexanoyl-ACP hydro-lyase, EC 4.2.1.59
   5-methyl-3-hydroxy-hexanoyl-ACP => 5-methyl-trans-hex-2-enoyl-ACP + H2O  (cytosol)
   MetaNetX MNXR27660

60. 5mthex2eACP[c][e]:nad[c]P+ oxidoreductase (A-specific), EC 1.3.1.10
   5-methyl-trans-hex-2-enoyl-ACP + H+ + NADPH => 5-methyl-hexanoyl-ACP + NADP+  (cytosol)
   MetaNetX MNXR27661

61. 5-methyl-hexanoyl-ACPmalonyl-[acyl-carrier-protein] C-acyltransferase (decarboxylating), EC 2.3.1.41
   5-methyl-hexanoyl-ACP + H+ + Malonyl-[acyl-carrier protein] => 7-methyl-3-oxo-octanoyl-ACP + acyl carrier protein + CO2  (cytosol)
   Genes: Brachyspira_aalborgi_PC390II__.RAST.CDS.1705 and (Brachyspira_aalborgi_PC390II__.RAST.CDS.1296 or Brachyspira_aalborgi_PC390II__.RAST.CDS.1196 or Brachyspira_aalborgi_PC390II__.RAST.CDS.1627)
   MetaNetX MNXR47562

62. 7-methyl-3-oxo-octanoyl-ACPNADP+ oxidoreductase, EC 1.1.1.100
   7-methyl-3-oxo-octanoyl-ACP + H+ + NADPH <=> 7-methyl-3-hydroxy-octanoyl-ACP + NADP+  (cytosol)
   Genes: Brachyspira_aalborgi_PC390II__.RAST.CDS.1703
   MetaNetX MNXR27663

63. 7-methyl-3-hydroxy-octanoyl-ACP hydro-lyase, EC 4.2.1.59
   7-methyl-3-hydroxy-octanoyl-ACP => 7-methyl-trans-oct-2-enoyl-ACP + H2O  (cytosol)
   MetaNetX MNXR27664

64. 7mtoct2eACP[c][e]:nad[c]P+ oxidoreductase (A-specific), EC 1.3.1.10
   7-methyl-trans-oct-2-enoyl-ACP + H+ + NADPH => 7-methyl-octanoyl-ACP + NADP+  (cytosol)
   MetaNetX MNXR27665

65. 7-methyl-octanoyl-ACPmalonyl-[acyl-carrier-protein] C-acyltransferase (decarboxylating), EC 2.3.1.41
   7-methyl-octanoyl-ACP + H+ + Malonyl-[acyl-carrier protein] => 9-methyl-3-oxo-decanoyl-ACP + acyl carrier protein + CO2  (cytosol)
   Genes: (Brachyspira_aalborgi_PC390II__.RAST.CDS.1196 or Brachyspira_aalborgi_PC390II__.RAST.CDS.1627 or Brachyspira_aalborgi_PC390II__.RAST.CDS.1296) and Brachyspira_aalborgi_PC390II__.RAST.CDS.1705
   MetaNetX MNXR47563

66. 9-methyl-3-oxo-decanoyl-ACPNADP+ oxidoreductase, EC 1.1.1.100
   9-methyl-3-oxo-decanoyl-ACP + H+ + NADPH <=> 9-methyl-3-hydroxy-decanoyl-ACP + NADP+  (cytosol)
   Genes: Brachyspira_aalborgi_PC390II__.RAST.CDS.1703
   MetaNetX MNXR27667

67. 9-methyl-3-hydroxy-decanoyl-ACP hydro-lyase, EC 4.2.1.59
   9-methyl-3-hydroxy-decanoyl-ACP => 9-methyl-trans-dec-2-enoyl-ACP + H2O  (cytosol)
   MetaNetX MNXR27668

68. 9-methyl-trans-dec-2-enoyl-ACPNAD+ oxidoreductase (A-specific), EC 1.3.1.9
   9-methyl-trans-dec-2-enoyl-ACP + H+ + NADH => 9-methyl-decanoyl-ACP + NAD+  (cytosol)
   MetaNetX MNXR27715

69. 9-methyl-decanoyl-ACPmalonyl-[acyl-carrier-protein] C-acyltransferase (decarboxylating), EC 2.3.1.41
   9-methyl-decanoyl-ACP + H+ + Malonyl-[acyl-carrier protein] => 11-methyl-3-oxo-dodecanoyl-ACP + acyl carrier protein + CO2  (cytosol)
   Genes: (Brachyspira_aalborgi_PC390II__.RAST.CDS.1296 or Brachyspira_aalborgi_PC390II__.RAST.CDS.1196 or Brachyspira_aalborgi_PC390II__.RAST.CDS.1627) and Brachyspira_aalborgi_PC390II__.RAST.CDS.1705
   MetaNetX MNXR47564

70. 11-methyl-3-oxo-dodecanoyl-ACPNADP+ oxidoreductase, EC 1.1.1.100
   11-methyl-3-oxo-dodecanoyl-ACP + H+ + NADPH <=> 11-methyl-3-hydroxy-dodecanoyl-ACP + NADP+  (cytosol)
   Genes: Brachyspira_aalborgi_PC390II__.RAST.CDS.1703
   MetaNetX MNXR27671

71. 11-methyl-3-hydroxy-dodecanoyl-ACP hydro-lyase, EC 4.2.1.59
   11-methyl-3-hydroxy-dodecanoyl-ACP => 11-methyl-trans-dodec-2-enoyl-ACP + H2O  (cytosol)
   MetaNetX MNXR27672

72. 11-methyl-trans-dodec-2-enoyl-ACPNAD+ oxidoreductase (A-specific), EC 1.3.1.9
   11-methyl-trans-dodec-2-enoyl-ACP + H+ + NADH => 11-methyl-dodecanoyl-ACP + NAD+  (cytosol)
   MetaNetX MNXR27716

73. 4-methyl-3-oxo-hexanoyl-ACPmalonyl-[acyl-carrier-protein] C-acyltransferase (decarboxylating), EC 2.3.1.41
   2-methylbutanoyl-ACP,2-methylbutyryl-ACP + H+ + Malonyl-[acyl-carrier protein] => 4-methyl-3-oxo-hexanoyl-ACP + acyl carrier protein + CO2  (cytosol)
   Genes: (Brachyspira_aalborgi_PC390II__.RAST.CDS.1627 or Brachyspira_aalborgi_PC390II__.RAST.CDS.1196 or Brachyspira_aalborgi_PC390II__.RAST.CDS.1296) and Brachyspira_aalborgi_PC390II__.RAST.CDS.1705
   MetaNetX MNXR47554

74. 4-methyl-3-oxo-hexanoyl-ACPNADP+ oxidoreductase, EC 1.1.1.100
   4-methyl-3-oxo-hexanoyl-ACP + H+ + NADPH <=> 4-methyl-3-hydroxy-hexanoyl-ACP + NADP+  (cytosol)
   Genes: Brachyspira_aalborgi_PC390II__.RAST.CDS.1703
   MetaNetX MNXR27634

75. 4-methyl-3-hydroxy-hexanoyl-ACP hydro-lyase, EC 4.2.1.59
   4-methyl-3-hydroxy-hexanoyl-ACP => 4-methyl-trans-hex-2-enoyl-ACP + H2O  (cytosol)
   MetaNetX MNXR27635

76. 4mthex2eACP[c][e]:nad[c]P+ oxidoreductase (A-specific), EC 1.3.1.10
   4-methyl-trans-hex-2-enoyl-ACP + H+ + NADPH => 4-methyl-hexanoyl-ACP + NADP+  (cytosol)
   MetaNetX MNXR27636

77. 4-methyl-hexanoyl-ACPmalonyl-[acyl-carrier-protein] C-acyltransferase (decarboxylating), EC 2.3.1.41
   4-methyl-hexanoyl-ACP + H+ + Malonyl-[acyl-carrier protein] => 6-methyl-3-oxo-octanoyl-ACP + acyl carrier protein + CO2  (cytosol)
   Genes: Brachyspira_aalborgi_PC390II__.RAST.CDS.1705 and (Brachyspira_aalborgi_PC390II__.RAST.CDS.1296 or Brachyspira_aalborgi_PC390II__.RAST.CDS.1196 or Brachyspira_aalborgi_PC390II__.RAST.CDS.1627)
   MetaNetX MNXR47555

78. 6-methyl-3-oxo-octanoyl-ACPNADP+ oxidoreductase, EC 1.1.1.100
   6-methyl-3-oxo-octanoyl-ACP + H+ + NADPH <=> 6-methyl-3-hydroxy-octanoyl-ACP + NADP+  (cytosol)
   Genes: Brachyspira_aalborgi_PC390II__.RAST.CDS.1703
   MetaNetX MNXR27638

79. 6-methyl-3-hydroxy-octanoyl-ACP hydro-lyase, EC 4.2.1.59
   6-methyl-3-hydroxy-octanoyl-ACP => 6-methyl-trans-oct-2-enoyl-ACP + H2O  (cytosol)
   MetaNetX MNXR27639

80. 6-methyl-trans-oct-2-enoyl-ACPNAD+ oxidoreductase (A-specific), EC 1.3.1.9
   6-methyl-trans-oct-2-enoyl-ACP + H+ + NADH => 6-methyl-octanoyl-ACP + NAD+  (cytosol)
   MetaNetX MNXR27708

81. 6-methyl-octanoyl-ACPmalonyl-[acyl-carrier-protein] C-acyltransferase (decarboxylating), EC 2.3.1.41
   6-methyl-octanoyl-ACP + H+ + Malonyl-[acyl-carrier protein] => 8-methyl-3-oxo-decanoyl-ACP + acyl carrier protein + CO2  (cytosol)
   Genes: Brachyspira_aalborgi_PC390II__.RAST.CDS.1705 and (Brachyspira_aalborgi_PC390II__.RAST.CDS.1296 or Brachyspira_aalborgi_PC390II__.RAST.CDS.1196 or Brachyspira_aalborgi_PC390II__.RAST.CDS.1627)
   MetaNetX MNXR47556

82. 8-methyl-3-oxo-decanoyl-ACPNADP+ oxidoreductase, EC 1.1.1.100
   8-methyl-3-oxo-decanoyl-ACP + H+ + NADPH <=> 8-methyl-3-hydroxy-decanoyl-ACP + NADP+  (cytosol)
   Genes: Brachyspira_aalborgi_PC390II__.RAST.CDS.1703
   MetaNetX MNXR27642

83. 8-methyl-3-hydroxy-decanoyl-ACP hydro-lyase, EC 4.2.1.59
   8-methyl-3-hydroxy-decanoyl-ACP => 8-methyl-trans-dec-2-enoyl-ACP + H2O  (cytosol)
   MetaNetX MNXR27643

84. 8-methyl-trans-dec-2-enoyl-ACPNAD+ oxidoreductase (A-specific), EC 1.3.1.9
   8-methyl-trans-dec-2-enoyl-ACP + H+ + NADH => 8-methyl-decanoyl-ACP + NAD+  (cytosol)
   MetaNetX MNXR27709

85. 8-methyl-decanoyl-ACPmalonyl-[acyl-carrier-protein] C-acyltransferase (decarboxylating), EC 2.3.1.41
   8-methyl-decanoyl-ACP + H+ + Malonyl-[acyl-carrier protein] => 10-methyl-3-oxo-dodecanoyl-ACP + acyl carrier protein + CO2  (cytosol)
   Genes: (Brachyspira_aalborgi_PC390II__.RAST.CDS.1296 or Brachyspira_aalborgi_PC390II__.RAST.CDS.1627 or Brachyspira_aalborgi_PC390II__.RAST.CDS.1196) and Brachyspira_aalborgi_PC390II__.RAST.CDS.1705
   MetaNetX MNXR47557

86. 10-methyl-3-oxo-dodecanoyl-ACPNADP+ oxidoreductase, EC 1.1.1.100
   10-methyl-3-oxo-dodecanoyl-ACP + H+ + NADPH <=> 10-methyl-3-hydroxy-dodecanoyl-ACP + NADP+  (cytosol)
   Genes: Brachyspira_aalborgi_PC390II__.RAST.CDS.1703
   MetaNetX MNXR27646

87. 4-methyl-pentanoyl-ACPmalonyl-[acyl-carrier-protein] C-acyltransferase (decarboxylating), EC 2.3.1.41
   4-methyl-pentanoyl-ACP + H+ + Malonyl-[acyl-carrier protein] => 6-methyl-3-oxo-heptanoyl-ACP + acyl carrier protein + CO2  (cytosol)
   Genes: Brachyspira_aalborgi_PC390II__.RAST.CDS.1705 and (Brachyspira_aalborgi_PC390II__.RAST.CDS.1296 or Brachyspira_aalborgi_PC390II__.RAST.CDS.1196 or Brachyspira_aalborgi_PC390II__.RAST.CDS.1627)
   MetaNetX MNXR47569

88. 6-methyl-3-oxo-heptanoyl-ACPNADP+ oxidoreductase, EC 1.1.1.100
   6-methyl-3-oxo-heptanoyl-ACP + H+ + NADPH <=> 6-methyl-3-hydroxy-heptanoyl-ACP + NADP+  (cytosol)
   Genes: Brachyspira_aalborgi_PC390II__.RAST.CDS.1703
   MetaNetX MNXR27688

89. 3-oxoacyl-[acyl-carrier-protein] synthase (n-C6:0), EC 2.3.1.41
   Butyryl-ACP (n-C4:0ACP) + H+ + Malonyl-[acyl-carrier protein] => 3-Oxohexanoyl-[acyl-carrier protein] + acyl carrier protein + CO2  (cytosol)
   Genes: (Brachyspira_aalborgi_PC390II__.RAST.CDS.1196 or Brachyspira_aalborgi_PC390II__.RAST.CDS.1627 or Brachyspira_aalborgi_PC390II__.RAST.CDS.1296) and Brachyspira_aalborgi_PC390II__.RAST.CDS.1705
   MetaNetX MNXR81385

90. 3-oxoacyl-[acyl-carrier-protein] reductase (n-C6:0), EC 1.1.1.100
   3-Oxohexanoyl-[acyl-carrier protein] + H+ + NADPH <=> (R)-3-Hydroxyhexanoyl-[acyl-carrier protein] + NADP+  (cytosol)
   Genes: Brachyspira_aalborgi_PC390II__.RAST.CDS.1703
   MetaNetX MNXR68190

91. 6-methyl-heptanoyl-ACPmalonyl-[acyl-carrier-protein] C-acyltransferase (decarboxylating), EC 2.3.1.41
   6-methyl-heptanoyl-ACP + H+ + Malonyl-[acyl-carrier protein] => 8-methyl-3-oxo-nonanoyl-ACP + acyl carrier protein + CO2  (cytosol)
   Genes: (Brachyspira_aalborgi_PC390II__.RAST.CDS.1296 or Brachyspira_aalborgi_PC390II__.RAST.CDS.1627 or Brachyspira_aalborgi_PC390II__.RAST.CDS.1196) and Brachyspira_aalborgi_PC390II__.RAST.CDS.1705
   MetaNetX MNXR47570

92. 8-methyl-3-oxo-nonanoyl-ACPNADP+ oxidoreductase, EC 1.1.1.100
   8-methyl-3-oxo-nonanoyl-ACP + H+ + NADPH <=> 8-methyl-3-hydroxy-nonanoyl-ACP + NADP+  (cytosol)
   Genes: Brachyspira_aalborgi_PC390II__.RAST.CDS.1703
   MetaNetX MNXR27692

93. 3-oxoacyl-[acyl-carrier-protein] synthase (n-C8:0), EC 2.3.1.41
   H+ + Hexanoyl-ACP (n-C6:0ACP) + Malonyl-[acyl-carrier protein] => 3-Oxooctanoyl-[acyl-carrier protein] + acyl carrier protein + CO2  (cytosol)
   Genes: (Brachyspira_aalborgi_PC390II__.RAST.CDS.1296 or Brachyspira_aalborgi_PC390II__.RAST.CDS.1627 or Brachyspira_aalborgi_PC390II__.RAST.CDS.1196) and Brachyspira_aalborgi_PC390II__.RAST.CDS.1705
   MetaNetX MNXR81386

94. 3-oxoacyl-[acyl-carrier-protein] reductase (n-C8:0), EC 1.1.1.100
   3-Oxooctanoyl-[acyl-carrier protein] + H+ + NADPH <=> (R)-3-Hydroxyoctanoyl-[acyl-carrier protein] + NADP+  (cytosol)
   Genes: Brachyspira_aalborgi_PC390II__.RAST.CDS.1703
   MetaNetX MNXR68191

95. 8-methyl-nonanoyl-ACPmalonyl-[acyl-carrier-protein] C-acyltransferase (decarboxylating), EC 2.3.1.41
   8-methyl-nonanoyl-ACP + H+ + Malonyl-[acyl-carrier protein] => 10-methyl-3-oxo-undecanoyl-ACP + acyl carrier protein + CO2  (cytosol)
   Genes: Brachyspira_aalborgi_PC390II__.RAST.CDS.1705 and (Brachyspira_aalborgi_PC390II__.RAST.CDS.1296 or Brachyspira_aalborgi_PC390II__.RAST.CDS.1627 or Brachyspira_aalborgi_PC390II__.RAST.CDS.1196)
   MetaNetX MNXR47571

96. 10-methyl-3-oxo-undecanoyl-ACPNADP+ oxidoreductase, EC 1.1.1.100
   10-methyl-3-oxo-undecanoyl-ACP + H+ + NADPH <=> 10-methyl-3-hydroxy-undecanoyl-ACP + NADP+  (cytosol)
   Genes: Brachyspira_aalborgi_PC390II__.RAST.CDS.1703
   MetaNetX MNXR27696

97. beta-ketoacyl-ACP synthase, EC 2.3.1.41
   Acetyl-ACP + H+ + Malonyl-[acyl-carrier protein] => acyl carrier protein + Acetoacetyl-ACP + CO2  (cytosol)
   Genes: Brachyspira_aalborgi_PC390II__.RAST.CDS.1705 and (Brachyspira_aalborgi_PC390II__.RAST.CDS.1296 or Brachyspira_aalborgi_PC390II__.RAST.CDS.1627 or Brachyspira_aalborgi_PC390II__.RAST.CDS.1196)
   MetaNetX MNXR83172

98. 3-oxoacyl-[acyl-carrier-protein] reductase (n-C4:0), EC 1.1.1.100
   Acetoacetyl-ACP + H+ + NADPH <=> (3R)-3-Hydroxyacyl-[acyl-carrier protein] + NADP+  (cytosol)
   Genes: Brachyspira_aalborgi_PC390II__.RAST.CDS.1703
   MetaNetX MNXR74285